Pentose and glucuronate interconversion in Aliidongia dinghuensis

Class: Carbohydrate metabolism. Proteins placed by automatic annotation (unreviewed entries).

Member: glucuronate isomerase (EC 5.3.1.12). Genes: uxaC (GCM10011611_14350, A0A8J2YR66)
  D-glucuronate = D-fructuronate [RHEA:13049]
  aldehydo-D-galacturonate = keto-D-tagaturonate [RHEA:27702]
Member: mannonate dehydratase (EC 4.2.1.8). Genes: uxuA (GCM10011611_37670, A0A8J3E4K7)
  D-mannonate = 2-dehydro-3-deoxy-D-gluconate + H2O [RHEA:20097]
